One subsystem of AGORA2 Klebsiella michiganensis M1, a genome-scale metabolic model of Klebsiella michiganensis M1, version 2.01: 7 reactions and 13 genes.
Reactions are grouped by the subsystem they have in other AGORA2 strains.

- L-alanine + H+ + Pimeloyl-CoA <-> 8-Amino-7-oxononanoate + CO2 + CoA in the cytoplasm. 8-amino-7-oxononanoate synthase (EC 2.3.1.47), encoded by Klebsiella_michiganensis_M1__.RAST.CDS.2776. MetaNetX MNXR733.
- 8-Amino-7-oxononanoate + S-Adenosyl-L-methionine <-> S-Adenosyl-4-methylthio-2-oxobutanoate + 7,8-Diaminononanoate in the cytoplasm. adenosylmethionine-8-amino-7-oxononanoate transaminase (EC 2.6.1.62), encoded by Klebsiella_michiganensis_M1__.RAST.CDS.2774 or Klebsiella_michiganensis_M1__.RAST.CDS.2543. MetaNetX MNXR700.
- ATP + CO2 + 7,8-Diaminononanoate -> ADP + Dethiobiotin + 3 H+ + phosphate in the cytoplasm. dethiobiotin synthase (EC 6.3.3.3), encoded by Klebsiella_michiganensis_M1__.RAST.CDS.2778 or Klebsiella_michiganensis_M1__.RAST.CDS.4065. MetaNetX MNXR1455.
- S-Adenosyl-L-methionine + Dethiobiotin + Sulfur -> Biotin + 5-Deoxyadenosine + H+ + L-methionine in the cytoplasm. Biotin synthase (EC 2.8.1.6), encoded by Klebsiella_michiganensis_M1__.RAST.CDS.2775. MetaNetX MNXR81823.
- d-biotin d-sulfoxide + H+ + NADH -> Biotin + H2O + NAD+ in the cytoplasm. Biotin sulfoxide reductase (EC 1.-.-.-), encoded by Klebsiella_michiganensis_M1__.RAST.CDS.824 or Klebsiella_michiganensis_M1__.RAST.CDS.2610. MetaNetX MNXR26767.
- d-biotin d-sulfoxide + H+ + NADPH -> Biotin + H2O + NADP+ in the cytoplasm. Biotin sulfoxide reductase (EC 1.-.-.-), encoded by Klebsiella_michiganensis_M1__.RAST.CDS.824 or Klebsiella_michiganensis_M1__.RAST.CDS.2610. MetaNetX MNXR26768.
- Holocarboxylase (biotin covalent bound to Lys residue of apoC) + ATP + Bicarbonate -> ADP + Carboxybiotin-carboxyl-carrier protein + H+ + phosphate in the cytoplasm. biotin-carboxyl-carrier-protein:carbon-dioxide ligase (ADP-forming), encoded by Klebsiella_michiganensis_M1__.RAST.CDS.1317 and (Klebsiella_michiganensis_M1__.RAST.CDS.3447 or Klebsiella_michiganensis_M1__.RAST.CDS.546) and unknown gene and (Klebsiella_michiganensis_M1__.RAST.CDS.547 or Klebsiella_michiganensis_M1__.RAST.CDS.3448).

Genes: Klebsiella_michiganensis_M1__.RAST.CDS.2774, Klebsiella_michiganensis_M1__.RAST.CDS.2543, Klebsiella_michiganensis_M1__.RAST.CDS.2776, Klebsiella_michiganensis_M1__.RAST.CDS.824, Klebsiella_michiganensis_M1__.RAST.CDS.2610, Klebsiella_michiganensis_M1__.RAST.CDS.1317, Klebsiella_michiganensis_M1__.RAST.CDS.3447, Klebsiella_michiganensis_M1__.RAST.CDS.546, Klebsiella_michiganensis_M1__.RAST.CDS.547, Klebsiella_michiganensis_M1__.RAST.CDS.3448, Klebsiella_michiganensis_M1__.RAST.CDS.2775, Klebsiella_michiganensis_M1__.RAST.CDS.2778, Klebsiella_michiganensis_M1__.RAST.CDS.4065

Subsystem: Biotin metabolism